DNA replication in Atribacter laminatus

Class: Genetic information processing. Proteins placed by automatic annotation (unreviewed entries).

Member: ribonucleoside-diphosphate reductase (EC 1.17.4.1). Genes: nrdZ (RT761_02771, A0A7T1AP73)
  a 2'-deoxyribonucleoside 5'-diphosphate + [thioredoxin]-disulfide + H2O = a ribonucleoside 5'-diphosphate + [thioredoxin]-dithiol [RHEA:23252]
